MapMan bin: RNA processing > pre-mRNA splicing > U12-type-intron-specific minor spliceosome > U11 small nuclear ribonucleoprotein particle (snRNP) > protein factor (U11-48K)
Species: Olea europaea
Database: MapMan bin assignment (PLAZA 5.0)
Identifier: 16.2.4.1.2
Parent bin: RNA processing > pre-mRNA splicing > U12-type-intron-specific minor spliceosome > U11 small nuclear ribonucleoprotein particle (snRNP)

Genes assigned to this bin (1):
- Oeu010183.1
